Solute transport > carrier-mediated transport > MFS superfamily > sugar transporter (SUT/SUC)
Brassica napus, MapMan bin assignment (PLAZA 5.0)

Identifier: 24.2.2.4
Parent bin: Solute transport > carrier-mediated transport > MFS superfamily

Genes assigned to this bin (24):
A10p30270, C07p33530, A07p30520, A06p06660, C08p49190, A02p17510, A09p42030, A07p38050, C05p08120, A07p14230, C06p45960, C02p29180, C02p50960, A03p62880, A06p43420, C05p21840, A02p33150, C06p35290, C03p02960, A03p02610, C07p60570, C09p70680, C07p20960, A09p65240
